Organism: Lentibacillus amyloliquefaciens. Proteins placed by automatic annotation (unreviewed entries).

Sub-pathway: CoA from (R)-pantothenate
Step 3 of 5: phosphopantothenoylcysteine decarboxylase (EC 4.1.1.36); phosphopantothenate--cysteine ligase (CTP) (EC 6.3.2.5). Genes: coaBC (AOX59_01660, A0A0U4EVM2)
  N-[(R)-4-phosphopantothenoyl]-L-cysteine + H(+) = (R)-4'-phosphopantetheine + CO2 [RHEA:16793]
  (R)-4'-phosphopantothenate + L-cysteine + CTP = N-[(R)-4-phosphopantothenoyl]-L-cysteine + CMP + diphosphate + H(+) [RHEA:19397]
Step 4 of 5: pantetheine-phosphate adenylyltransferase (EC 2.7.7.3). Genes: coaD (AOX59_01390, A0A0U4EA27)
  (R)-4'-phosphopantetheine + ATP + H(+) = 3'-dephospho-CoA + diphosphate [RHEA:19801]
Step 5 of 5: dephospho-CoA kinase (EC 2.7.1.24). Genes: coaE (AOX59_06750, A0A0U4FCZ3)
  3'-dephospho-CoA + ATP = ADP + CoA + H(+) [RHEA:18245]

Pathway: coenzyme A biosynthesis (cofactor biosynthesis) in Lentibacillus amyloliquefaciens.
